EMBL GEMs Salimicrobium flavidum DSM 23127: Methionine Metabolism
Organism: Salimicrobium flavidum DSM 23127
21 reactions and 13 genes.
The model file names no subsystems; reactions are grouped by the subsystem or pathway that their identifiers have in BiGG, VMH, KEGG or MetaCyc, so a group may be only a fragment of its pathway.

reaction | equation | compartment | EC | gene rule | PMID
Homoserine O trans acetylase | Acetyl-CoA + L-Homoserine <-> CoA + O Acetyl L homoserine | cytosol | 2.3.1.31 | WP_076557127.1 or WP_076560003.1 | -
O acetylhomoserine  thiol  lyase | Hydrogen sulfide + O Acetyl L homoserine -> Acetate + H+ + L-Homocysteine | cytosol | 2.5.1.49 | WP_076560003.1 or WP_076560005.1 | -
Adenosylhomocysteinase | S-Adenosyl-L-homocysteine + H2O <-> Adenosine + L-Homocysteine | cytosol | 3.3.1.1 | - | -
Homocysteine S-methyltransferase | S-Adenosyl-L-methionine + L-Homocysteine -> S-Adenosyl-L-homocysteine + H+ + L-Methionine | cytosol | 2.1.1.10 | WP_076558726.1 | -
S-adenosylhomocysteine nucleosidase | S-Adenosyl-L-homocysteine + H2O -> Adenine + S-Ribosyl-L-homocysteine | cytosol | 3.2.2.9 | WP_076556332.1 | -
Cytosine 5 methyltransferase | S-Adenosyl-L-methionine + Cytosine <-> S-Adenosyl-L-homocysteine + H+ + 5-Methylcytosine | cytosol | 2.1.1.37 | - | -
Methionine adenosyltransferase | ATP + H2O + L-Methionine -> S-Adenosyl-L-methionine + Phosphate + Diphosphate | cytosol | 2.5.1.6 | WP_076558046.1 | -
Methionine g lyase | H2O + L-Methionine -> 2-Oxobutanoate + Ammonium + Methanethiol | cytosol | 4.4.1.11 | WP_076560005.1 | -
Methionine oxidation (spontaneous) | Hydrogen peroxide + L-Methionine -> H2O + L-Methionine Sulfoxide | cytosol | - | none (spontaneous) | -
L-methionine-S-oxide reductase | L-Methionine Sulfoxide + Reduced thioredoxin -> H2O + L-Methionine + Oxidized thioredoxin | cytosol | 1.8.4.14 | WP_076559172.1 or (WP_076558734.1 and WP_076559172.1) or (WP_076559172.1 and WP_076559391.1) or (WP_076559172.1 and WP_076559947.1) | -
Methionine oxidation 2 (spontaneous) | Hydrogen peroxide + L-Methionine -> H2O + L-methionine-R-sulfoxide | cytosol | - | none (spontaneous) | -
L-methionine-R-sulfoxide reductase | L-methionine-R-sulfoxide + Reduced thioredoxin -> H2O + L-Methionine + Oxidized thioredoxin | cytosol | 1.8.4.14 | WP_076559172.1 | -
Methionine synthase | 5-Methyltetrahydrofolate + L-Homocysteine -> H+ + L-Methionine + 5,6,7,8-Tetrahydrofolate | cytosol | 2.1.1.13 | WP_076558726.1 | -
Metb1 | L-Cysteine + O Acetyl L homoserine -> Acetate + L-Cystathionine + H+ | cytosol | 2.5.1.48 | WP_076560005.1 | -
Cystathionine g lyase | L-Cystathionine + H2O -> 2-Oxobutanoate + L-Cysteine + Ammonium | cytosol | 4.4.1.1 | WP_076556823.1 or WP_076560005.1 | -
O-succinylhomoserine lyase (L-cysteine) | L-Cysteine + O-Succinyl-L-homoserine -> L-Cystathionine + H+ + Succinate | cytosol | 2.5.1.48 | WP_076556823.1 or WP_076560003.1 or WP_076560005.1 | -
Cystathionine b-lyase | L-Cystathionine + H2O -> L-Homocysteine + Ammonium + Pyruvate | cytosol | 4.4.1.8 | WP_076557983.1 or WP_076560005.1 | -
Homoserine O-succinyltransferase | L-Homoserine + Succinyl-CoA -> CoA + O-Succinyl-L-homoserine | cytosol | 2.3.1.46 | - | -
O succinylhomoserine lyase  H2S | Hydrogen sulfide + O-Succinyl-L-homoserine -> L-Homocysteine + Succinate | cytosol | 2.5.1.-, 2.5.1.48 | WP_076558724.1 | -
O-succinylhomoserine lyase (H2S) | Hydrogen sulfide + O-Succinyl-L-homoserine -> H+ + L-Homocysteine + Succinate | cytosol | 2.5.1.48 | WP_076556823.1 or WP_076560003.1 or WP_076560005.1 | -
O succinylhomoserine lyase  elimination   reversible | H2O + O-Succinyl-L-homoserine -> 2-Oxobutanoate + H+ + Ammonium + Succinate | cytosol | 4.2.99.9 | WP_076556823.1 or WP_076558724.1 or WP_076560005.1 | -